One subsystem of EMBL GEMs Urmitella timonensis Marseille P2918, a genome-scale metabolic model of Urmitella timonensis Marseille P2918: 3 reactions and 2 genes.
The model file names no subsystems; reactions are grouped by the subsystem or pathway that their identifiers have in BiGG, VMH, KEGG or MetaCyc, so a group may be only a fragment of its pathway.

reaction | equation | compartment | EC | gene rule | PMID
Galactose 1 phosphate uridylyltransferase | Alpha-D-Galactose 1-phosphate + H+ + UTP ⇌ Diphosphate + UDPgalactose | cytosol | 2.7.7.64 | WP_072509200.1 | -
Beta-glucuronidase (tryptophanyl) | H2O + Tryptophanyl-beta-D-glucuronide → D-Glucuronate + H+ + L-Tryptophan | cytosol | - | WP_072509622.1 | -
Glucuronosyltransferase (tryptophanyl) | L-Tryptophan + UDP-D-glucuronate ⇌ UDP + Tryptophanyl-beta-D-glucuronide | cytosol | - | - | -

Subsystem: Galactose metabolism